A KEGG organism pathway
Organism: Nocardioides coralli (Prokaryotes > Bacteria > Actinomycetota > Nocardioides)
The steps and any description are KEGG's general ones. This genome's genes are matched to them by orthology.

## Reactions
L-Glutamate => gamma-L-Glutamyl-L-cysteine. ATP + L-Glutamate + L-Cysteine <=> ADP + Orthophosphate + gamma-L-Glutamyl-L-cysteine (R00894, EC 6.3.2.2). Catalysed by glutamate---cysteine ligase / carboxylate-amine ligase: K6T13_03455.
5-Oxoproline => L-Glutamate. ATP + 5-Oxoproline + 2 H2O <=> ADP + Orthophosphate + L-Glutamate (R00251, EC 3.5.2.9). Catalysed by 5-oxoprolinase (ATP-hydrolysing) subunit A: K6T13_00295.
NADPH + Glutathione disulfide => NADP+ + Glutathione. 2 Glutathione + NADP+ <=> Glutathione disulfide + NADPH + H+ (R00115, EC 1.8.1.7). Catalysed by glutathione reductase (NADPH): K6T13_09395.
Glutathione => Glutathione disulfide. Hydrogen peroxide + 2 Glutathione <=> Glutathione disulfide + 2 H2O (R00274, EC 1.11.1.9). Catalysed by glutathione peroxidase: K6T13_00265.
Cys-Gly => Glycine + L-Cysteine. Cys-Gly + H2O <=> L-Cysteine + Glycine (R00899, EC 3.4.11.1, 3.4.11.2). Catalysed by leucyl aminopeptidase: K6T13_06950, K6T13_13450; aminopeptidase N: pepN (K6T13_03645), pepN (K6T13_12535).
R-S-Cysteinylglycine => S-Substituted L-cysteine + Glycine. R-S-Cysteinylglycine + H2O <=> S-Substituted L-cysteine + Glycine (R04951, EC 3.4.11.1, 3.4.11.2). Catalysed by leucyl aminopeptidase: K6T13_06950, K6T13_13450; aminopeptidase N: pepN.
NADP+ => NADPH. Isocitrate + NADP+ <=> 2-Oxoglutarate + CO2 + NADPH + H+ (R00267, EC 1.1.1.42). Catalysed by isocitrate dehydrogenase: K6T13_04175.
NADP+ => NADPH. 6-Phospho-D-gluconate + NADP+ <=> D-Ribulose 5-phosphate + CO2 + NADPH + H+ (R01528, EC 1.1.1.44). Catalysed by 6-phosphogluconate dehydrogenase: gnd (K6T13_00015).
NADP+ => NADPH. beta-D-Glucose 6-phosphate + NADP+ <=> D-Glucono-1,5-lactone 6-phosphate + NADPH + H+ (R02736, EC 1.1.1.363, 1.1.1.49). Catalysed by glucose-6-phosphate 1-dehydrogenase: zwf (K6T13_03920), zwf (K6T13_08565).

The pathway described above: Glutathione metabolism - Nocardioides coralli
KEGG pathway ncq00480
Class: Metabolism > Metabolism of other amino acids
